A KEGG organism pathway
Organism: Bacteroidales bacterium CF (Prokaryotes > Bacteria > Bacteroidota > unclassified Bacteroidales)
The steps and any description are KEGG's general ones. This genome's genes are matched to them by orthology.

Reaction sequence 1 (genes listed for only part of it)
1) Propanoyl-CoA => (S)-Methylmalonyl-CoA. Reaction R01859. No gene is listed for this step.
2) (S)-Methylmalonyl-CoA <=> (R)-Methylmalonyl-CoA. (R)-Methylmalonyl-CoA <=> (S)-Methylmalonyl-CoA (R02765, EC 5.1.99.1). Catalysed by methylmalonyl-CoA/ethylmalonyl-CoA epimerase: BRDCF_p1207.
3) (R)-Methylmalonyl-CoA <=> Succinyl-CoA (R00833, EC 5.4.99.2). Catalysed by methylmalonyl-CoA mutase: mutA (BRDCF_p1593), mutB (BRDCF_p1594).

Further reactions
- Propanoyl-CoA <=> Propenoyl-CoA. Electron-transferring flavoprotein + Propanoyl-CoA <=> Reduced electron-transferring flavoprotein + Propenoyl-CoA (R04432, EC 1.3.8.1). Catalysed by butyryl-CoA dehydrogenase: bcd (BRDCF_p446).
- Propanoate <=> Propanoyl-CoA. ATP + Propanoate + CoA <=> ADP + Orthophosphate + Propanoyl-CoA (R00920, EC 6.2.1.13). Catalysed by acetate---CoA ligase (ADP-forming): BRDCF_p998.
- Enzyme N6-(dihydrolipoyl)lysine => Enzyme N6-(lipoyl)lysine. Enzyme N6-(dihydrolipoyl)lysine + NAD+ <=> Enzyme N6-(lipoyl)lysine + NADH + H+ (R07618, EC 1.8.1.4). Catalysed by dihydrolipoyl dehydrogenase: lpd (BRDCF_p763), bfmBC (BRDCF_p1909).
- Propanoate <=> Propanoyl phosphate. ATP + Propanoate <=> ADP + Propanoyl phosphate (R01353, EC 2.7.2.1). Catalysed by acetate kinase: ackA (BRDCF_p951).
- Glycerone phosphate => Methylglyoxal. Glycerone phosphate <=> Methylglyoxal + Orthophosphate (R01016, EC 4.2.3.3). Catalysed by methylglyoxal synthase: mgsA (BRDCF_p757).
- Methylglyoxal => Hydroxyacetone. Methylglyoxal + NADPH + H+ <=> Hydroxyacetone + NADP+ (R02528, EC 1.1.1.-). Catalysed by NADP-dependent alcohol dehydrogenase: yqhD (BRDCF_p928).
- Hydroxyacetone => Propane-1,2-diol. Propane-1,2-diol + NAD+ <=> Hydroxyacetone + NADH + H+ (R10717, EC 1.1.1.6). Catalysed by glycerol dehydrogenase: gldA (BRDCF_p686).
- (S)-Lactaldehyde <=> Methylglyoxal. (S)-Lactaldehyde + NAD+ <=> Methylglyoxal + NADH + H+ (R10715, EC 1.1.1.6). Catalysed by glycerol dehydrogenase: gldA.

Name of this pathway: Propanoate metabolism - Bacteroidales bacterium CF
KEGG pathway bacc00640
Class: Metabolism > Carbohydrate metabolism
